Acetoin degradation in Thermostaphylospora chromogena

Class: Ketone degradation. Proteins placed by automatic annotation (unreviewed entries).

Other members. Genes: SAMN04489764_1982 (A0A1H1DFS3)
